Butanoate metabolism - Trichosurus vulpecula (common brushtail)
KEGG pathway tvp00650
Organism: Trichosurus vulpecula (common brushtail) (Eukaryotes > Animals > Mammals > other Metatheria)
The steps and any description are KEGG's general ones. This genome's genes are matched to them by orthology.
Class: Metabolism > Carbohydrate metabolism

[GABA (gamma-Aminobutyrate) shunt (module M00027, complete in this genome)]
1) L-Glutamate => 4-Aminobutanoate. L-Glutamate <=> 4-Aminobutanoate + CO2 (R00261, EC 4.1.1.15). Catalysed by glutamate decarboxylase: 118829274, GAD1 (118839092), GAD2 (118852074).
2) 4-Aminobutanoate <=> Succinate semialdehyde. 4-Aminobutanoate + 2-Oxoglutarate <=> Succinate semialdehyde + L-Glutamate (R01648, EC 2.6.1.19). Catalysed by 4-aminobutyrate aminotransferase / (S)-3-amino-2-methylpropionate transaminase: ABAT (118831861).
3) Succinate semialdehyde => Succinate. Succinate semialdehyde + NAD+ + H2O <=> Succinate + NADH + H+ (R00713, EC 1.2.1.24). Catalysed by succinate-semialdehyde dehydrogenase: 118840069, ALDH5A1 (118848230).

[Ketone body biosynthesis, acetyl-CoA => acetoacetate/3-hydroxybutyrate/acetone (module M00088, partly present)]
1) Acetyl-CoA <=> Acetoacetyl-CoA. 2 Acetyl-CoA <=> CoA + Acetoacetyl-CoA (R00238, EC 2.3.1.9). Catalysed by acetyl-CoA C-acetyltransferase: ACAT1 (118838087), ACAT2 (118856274).
2) Acetoacetyl-CoA + Acetyl-CoA => (S)-3-Hydroxy-3-methylglutaryl-CoA. (S)-3-Hydroxy-3-methylglutaryl-CoA + CoA <=> Acetyl-CoA + H2O + Acetoacetyl-CoA (R01978, EC 2.3.3.10). Catalysed by hydroxymethylglutaryl-CoA synthase: HMGCS1 (118850308), HMGCS2 (118856366).
3) (S)-3-Hydroxy-3-methylglutaryl-CoA => Acetoacetate + Acetyl-CoA. (S)-3-Hydroxy-3-methylglutaryl-CoA <=> Acetyl-CoA + Acetoacetate (R01360, EC 4.1.3.4). Catalysed by hydroxymethylglutaryl-CoA lyase: HMGCL (118837926), HMGCLL1 (118855720).
4) Acetoacetate <=> (R)-3-Hydroxybutanoate. (R)-3-Hydroxybutanoate + NAD+ <=> Acetoacetate + NADH + H+ (R01361, EC 1.1.1.30). Catalysed by 3-hydroxybutyrate dehydrogenase: BDH1 (118845804).
5) From the product of step 3: Acetoacetate => Acetone. Reaction R01366. No gene is listed for this step.

[Further reactions]
  Acetoacetate <=> Acetoacetyl-CoA. Succinyl-CoA + Acetoacetate <=> Succinate + Acetoacetyl-CoA (R00410, EC 2.8.3.5). Catalysed by 3-oxoacid CoA-transferase: OXCT1 (118833463).
  Acetoacetate => Acetoacetyl-CoA. ATP + Acetoacetate + CoA <=> AMP + Diphosphate + Acetoacetyl-CoA (R01357, EC 6.2.1.16). Catalysed by acetoacetyl-CoA synthetase: AACS (118833417).
  Butanoyl-CoA => Crotonoyl-CoA. Butanoyl-CoA + FAD <=> FADH2 + Crotonoyl-CoA (R01175, EC 1.3.8.1). Catalysed by butyryl-CoA dehydrogenase: ACADS (118829830).
  Butanoic acid => Butanoyl-CoA. ATP + Butanoic acid + CoA <=> AMP + Diphosphate + Butanoyl-CoA (R01176, EC 6.2.1.2). Catalysed by medium-chain acyl-CoA ligase / lipoate-activating enzyme: 118834210.
  Crotonoyl-CoA <=> (S)-3-Hydroxybutanoyl-CoA. (S)-3-Hydroxybutanoyl-CoA <=> Crotonoyl-CoA + H2O (R03026, EC 4.2.1.17). Catalysed by enoyl-CoA hydratase: ECHS1 (118828108); enoyl-CoA hydratase / 3-hydroxyacyl-CoA dehydrogenase / 3,2-trans-enoyl-CoA isomerase: 118856415, 118856582; enoyl-CoA hydratase / long-chain 3-hydroxyacyl-CoA dehydrogenase: HADHA (118841880).
  (S)-3-Hydroxybutanoyl-CoA <=> Acetoacetyl-CoA. (S)-3-Hydroxybutanoyl-CoA + NAD+ <=> Acetoacetyl-CoA + NADH + H+ (R01975, EC 1.1.1.35). Catalysed by 3-hydroxyacyl-CoA dehydrogenase: HADH (118853289); enoyl-CoA hydratase / 3-hydroxyacyl-CoA dehydrogenase / 3,2-trans-enoyl-CoA isomerase: 118856415, 118856582.
  2-Oxoglutarate => 2-Hydroxyglutarate. 2-Hydroxyglutarate + FAD <=> 2-Oxoglutarate + FADH2 (R03534, EC 1.1.99.2). Catalysed by 2-hydroxyglutarate dehydrogenase: L2HGDH (118851202).

[Modules complete in this genome]
  GABA (gamma-Aminobutyrate) shunt (M00027)
